MapMan bin: Protein biosynthesis > ribosome biogenesis > large ribosomal subunit (LSU) > LSU processome > pre-60S ribosomal subunit nuclear assembly > assembly factor (NOP16)
Species: Calamus simplicifolius
Database: MapMan bin assignment (PLAZA 5.0)
Identifier: 17.1.2.2.1.6
Parent bin: Protein biosynthesis > ribosome biogenesis > large ribosomal subunit (LSU) > LSU processome > pre-60S ribosomal subunit nuclear assembly

Genes assigned to this bin (1):
- CALSI_Maker00034351
